DHX33: predicted functional interactions
Reactome functional interaction network. Organism: Homo sapiens.

DHX33 has a predicted functional interaction (classifier score) with HEATR1 (0.95).